Glycolysis in Cytobacillus horneckiae

Class: Carbohydrate degradation. Proteins placed by automatic annotation (unreviewed entries).

Sub-pathway: D-glyceraldehyde 3-phosphate and glycerone phosphate from D-glucose
Step 2 of 4: glucose-6-phosphate isomerase (EC 5.3.1.9). Genes: pgi (CWS20_23445, A0A2N0ZAP4), pgi (CWS20_16995, A0A2N0ZE55)
  alpha-D-glucose 6-phosphate = beta-D-fructose 6-phosphate [RHEA:11816]
Step 3 of 4: 6-phosphofructokinase (EC 2.7.1.11). Genes: pfkA (CWS20_02025, A0A2N0ZME9)
  beta-D-fructose 6-phosphate + ATP = beta-D-fructose 1,6-bisphosphate + ADP + H(+) [RHEA:16109]

Sub-pathway: D-glyceraldehyde 3-phosphate from glycerone phosphate
Step 1 of 1: triose-phosphate isomerase (EC 5.3.1.1). Genes: tpiA (CWS20_17545, A0A2N0ZDV8)
  D-glyceraldehyde 3-phosphate = dihydroxyacetone phosphate [RHEA:18585]

Sub-pathway: pyruvate from D-glyceraldehyde 3-phosphate
Step 2 of 5: phosphoglycerate kinase (EC 2.7.2.3). Genes: pgk (CWS20_17550, A0A2N0ZDS5)
  (2R)-3-phosphoglycerate + ATP = (2R)-3-phospho-glyceroyl phosphate + ADP [RHEA:14801]
Step 3 of 5: phosphoglycerate mutase (2,3-diphosphoglycerate-dependent) (EC 5.4.2.11); phosphoglycerate mutase (2,3-diphosphoglycerate-independent) (EC 5.4.2.12). Genes: gpmI (CWS20_17540, A0A2N0ZDT2)
  (2R)-2-phosphoglycerate = (2R)-3-phosphoglycerate [RHEA:15901]
Step 4 of 5: phosphopyruvate hydratase (EC 4.2.1.11). Genes: eno (CWS20_17535, A0A2N0ZDT4)
  (2R)-2-phosphoglycerate = phosphoenolpyruvate + H2O [RHEA:10164]
Step 5 of 5: pyruvate kinase (EC 2.7.1.40). Genes: pyk (CWS20_02030, A0A2N0ZME4)
  pyruvate + ATP = phosphoenolpyruvate + ADP + H(+) [RHEA:18157]
